N(7)-methylguanine-tRNA biosynthesis in Pseudonocardia petroleophila

Class: tRNA modification. Proteins placed by automatic annotation (unreviewed entries).

Member: tRNA (guanine(46)-N(7))-methyltransferase (EC 2.1.1.33). Genes: trmB (H6H00_09815, A0A7G7MRT7)
  guanosine(46) in tRNA + S-adenosyl-L-methionine = N(7)-methylguanosine(46) in tRNA + S-adenosyl-L-homocysteine [RHEA:42708]
